Pathway: Propanoate metabolism - Bradyrhizobium commune
KEGG pathway bcou00640
Organism: Bradyrhizobium commune (Prokaryotes > Bacteria > Alphaproteobacteria > Bradyrhizobium)
Projected from a reference pathway through KEGG orthologs, so not all of it need apply to this organism.
Class: Metabolism > Carbohydrate metabolism

## Propanoyl-CoA metabolism, propanoyl-CoA => succinyl-CoA (module M00741, complete in this genome)
Step 1: Propanoyl-CoA => (S)-Methylmalonyl-CoA. ATP + Propanoyl-CoA + HCO3- <=> ADP + Orthophosphate + (S)-Methylmalonyl-CoA (R01859, EC 6.4.1.3). Catalysed by propionyl-CoA carboxylase alpha subunit: IC761_15050; propionyl-CoA carboxylase beta subunit: IC761_14740.
Step 2: (S)-Methylmalonyl-CoA <=> (R)-Methylmalonyl-CoA. (R)-Methylmalonyl-CoA <=> (S)-Methylmalonyl-CoA (R02765, EC 5.1.99.1). Catalysed by methylmalonyl-CoA/ethylmalonyl-CoA epimerase: mce (IC761_16615).
Step 3: (R)-Methylmalonyl-CoA <=> Succinyl-CoA (R00833, EC 5.4.99.2). Catalysed by methylmalonyl-CoA mutase: IC761_24145, scpA (IC761_24160).

## Further reactions
- Propenoyl-CoA <=> 3-Hydroxypropionyl-CoA. 3-Hydroxypropionyl-CoA <=> Propenoyl-CoA + H2O (R03045, EC 4.2.1.17). Catalysed by enoyl-CoA hydratase: IC761_24260; 3-hydroxyacyl-CoA dehydrogenase / enoyl-CoA hydratase / 3-hydroxybutyryl-CoA epimerase: IC761_27185, IC761_34140.
- 3-Oxopropanoate => Acetyl-CoA. 3-Oxopropanoate + CoA + NAD+ <=> Acetyl-CoA + CO2 + NADH + H+ (R00705, EC 1.2.1.18, 1.2.1.27). Catalysed by malonate-semialdehyde dehydrogenase (acetylating) / methylmalonate-semialdehyde dehydrogenase: IC761_21380.
- 3-Oxopropanoate => Acetyl-CoA. 3-Oxopropanoate + CoA + NADP+ <=> Acetyl-CoA + CO2 + NADPH + H+ (R00706, EC 1.2.1.18). Catalysed by malonate-semialdehyde dehydrogenase (acetylating) / methylmalonate-semialdehyde dehydrogenase: IC761_21380.
- Propanoyl-CoA <=> Propionyladenylate. Propionyladenylate + CoA <=> AMP + Propanoyl-CoA (R00926, EC 6.2.1.1, 6.2.1.17). Catalysed by acetyl-CoA synthetase: IC761_29555, acs (IC761_01295), IC761_21360; propionyl-CoA synthetase: IC761_04815.
- Propionyladenylate <=> Propanoate. ATP + Propanoate <=> Diphosphate + Propionyladenylate (R01354, EC 6.2.1.1, 6.2.1.17). Catalysed by acetyl-CoA synthetase: IC761_29555, acs, IC761_21360; propionyl-CoA synthetase: IC761_04815.
- Propanoate <=> Propanoyl-CoA. ATP + Propanoate + CoA <=> ADP + Orthophosphate + Propanoyl-CoA (R00920, EC 6.2.1.13). Catalysed by acetate---CoA ligase (ADP-forming): IC761_22765.
- Propanoyl phosphate <=> Propanoyl-CoA. Propanoyl-CoA + Orthophosphate <=> Propanoyl phosphate + CoA (R00921, EC 2.3.1.8). Catalysed by phosphate acetyltransferase: IC761_10160.
- Enzyme N6-(dihydrolipoyl)lysine => Enzyme N6-(lipoyl)lysine. Enzyme N6-(dihydrolipoyl)lysine + NAD+ <=> Enzyme N6-(lipoyl)lysine + NADH + H+ (R07618, EC 1.8.1.4). Catalysed by dihydrolipoyl dehydrogenase: IC761_01935, lpdA (IC761_17130).
- Propanoate <=> Propanoyl phosphate. ATP + Propanoate <=> ADP + Propanoyl phosphate (R01353, EC 2.7.2.1). Catalysed by acetate kinase: IC761_26695, IC761_10165.
- Propenoyl-CoA => Propanoyl-CoA. Propanoyl-CoA + NADP+ <=> Propenoyl-CoA + NADPH + H+ (R00919, EC 1.3.1.-). Catalysed by acrylyl-CoA reductase (NADPH): IC761_26555.
- 3-Oxopropanoate <=> beta-Alanine. L-Alanine + 3-Oxopropanoate <=> Pyruvate + beta-Alanine (R00907, EC 2.6.1.18). Catalysed by beta-alanine--pyruvate transaminase: IC761_28635.
- Acetyl-CoA => Malonyl-CoA. ATP + Acetyl-CoA + HCO3- <=> ADP + Orthophosphate + Malonyl-CoA (R00742, EC 6.4.1.2). Catalysed by acetyl-CoA carboxylase, biotin carboxylase subunit: accC (IC761_30345), IC761_30580, accC (IC761_19860); acetyl-CoA carboxylase carboxyl transferase subunit alpha: IC761_03010; acetyl-CoA carboxylase carboxyl transferase subunit beta: IC761_00420; acetyl-CoA carboxylase biotin carboxyl carrier protein: IC761_30350, IC761_30575, IC761_19855.
- Malonyl-CoA => Acetyl-CoA. Malonyl-CoA <=> Acetyl-CoA + CO2 (R00233, EC 4.1.1.9). Catalysed by malonyl-CoA decarboxylase: IC761_28310, IC761_08290.
- (S)-Methylmalonate semialdehyde => Propanoyl-CoA. (S)-Methylmalonate semialdehyde + CoA + NAD+ <=> Propanoyl-CoA + CO2 + NADH + H+ (R00935, EC 1.2.1.27). Catalysed by malonate-semialdehyde dehydrogenase (acetylating) / methylmalonate-semialdehyde dehydrogenase: IC761_21380.
- Succinate <=> Succinyl-CoA. ATP + Succinate + CoA <=> ADP + Orthophosphate + Succinyl-CoA (R00405, EC 6.2.1.5). Catalysed by succinyl-CoA synthetase alpha subunit: sucD (IC761_01915); succinyl-CoA synthetase beta subunit: sucC (IC761_01900).

## Modules complete in this genome
- Propanoyl-CoA metabolism, propanoyl-CoA => succinyl-CoA (M00741)
